# Cell cycle organisation > organelle division > mitochondrion and peroxisome division > DRP3-recruiting factor (FIS1)

Organism: Trifolium pratense
Source: MapMan bin assignment (PLAZA 5.0)

Genes assigned to this bin (2):
- TPR.G19358
- TPR.G9318

Identifier: 13.6.2.2
Parent bin: Cell cycle organisation > organelle division > mitochondrion and peroxisome division
